superpathway of L-isoleucine biosynthesis I

Organism: Citrullus lanatus subsp. vulgaris cv. Charleston Gray
Source: WatermelonCyc enzyme list, placed on PMN pathways by enzyme name (computationally predicted pathway/genome database)

Reaction steps:
[L-aspartate biosynthesis]
1. oxaloacetate + L-glutamate <=> L-aspartate + 2-oxoglutarate (EC 2.6.1.1; ASPAMINOTRANS-RXN)
   enzyme: aspartate transaminase, encoded by CLCG11G014070, CLCG07G002680, CLCG07G009440, CLCG04G006510, CLCG08G013590, CLCG05G007530
[L-homoserine biosynthesis]
2. L-aspartate + ATP => L-aspartyl-4-phosphate + ADP (EC 2.7.2.4; ASPARTATEKIN-RXN)
   enzyme: aspartate kinase, encoded by CLCG01G007810, CLCG08G001130
3. L-aspartyl-4-phosphate + NADPH + H+ <=> L-aspartate 4-semialdehyde + phosphate + NADP+ (EC 1.2.1.11; ASPARTATE-SEMIALDEHYDE-DEHYDROGENASE-RXN)
   enzyme: aspartate-semialdehyde dehydrogenase, encoded by CLCG07G005480
4. L-aspartate 4-semialdehyde + NAD(P)H + H+ => L-homoserine + NAD(P)+ (EC 1.1.1.3; HOMOSERDEHYDROG-RXN)
   enzyme: homoserine dehydrogenase, encoded by CLCG08G001130, CLCG03G014190
[L-threonine biosynthesis]
5. L-homoserine + ATP => H+ + O-phospho-L-homoserine + ADP (EC 2.7.1.39; HOMOSERKIN-RXN)
   enzyme: homoserine kinase, encoded by CLCG02G003360
6. O-phospho-L-homoserine + H2O => phosphate + L-threonine (EC 4.2.3.1; THRESYN-RXN)
   enzyme: threonine synthase, encoded by CLCG11G001600, CLCG03G015330
[L-isoleucine biosynthesis I (from threonine)]
7. L-threonine => (Z)-2-aminobutenoate + H2O (RXN-15122)
   enzyme: threonine deaminase, encoded by CLCG04G009590, CLCG04G009600, CLCG04G009610
8. (Z)-2-aminobutenoate => 2-iminobutanoate (RXN-15121; spontaneous)
9. 2-iminobutanoate + H2O => 2-oxobutanoate + ammonium (EC 3.5.99.10; RXN-15123; spontaneous)
   follows step 7
10. H+ + pyruvate + 2-oxobutanoate => (S)-2-aceto-2-hydroxybutanoate + CO2 (EC 2.2.1.6; ACETOOHBUTSYN-RXN)
   no enzyme is linked to this step in the database
   follows step 7
11. H+ + (S)-2-aceto-2-hydroxybutanoate + NADPH => (R)-2,3-dihydroxy-3-methylpentanoate + NADP+ (EC 1.1.1.86; ACETOOHBUTREDUCTOISOM-RXN)
   no enzyme is linked to this step in the database
12. (R)-2,3-dihydroxy-3-methylpentanoate => (3S)-3-methyl-2-oxopentanoate + H2O (EC 4.2.1.9; DIHYDROXYMETVALDEHYDRAT-RXN)
   no enzyme is linked to this step in the database
13. L-glutamate + (3S)-3-methyl-2-oxopentanoate => L-isoleucine + 2-oxoglutarate (EC 2.6.1.42; BRANCHED-CHAINAMINOTRANSFERILEU-RXN)
   no enzyme is linked to this step in the database

Genes (16): CLCG11G014070, CLCG07G002680, CLCG07G009440, CLCG04G006510, CLCG08G013590, CLCG05G007530, CLCG01G007810, CLCG08G001130, CLCG07G005480, CLCG03G014190, CLCG02G003360, CLCG11G001600, CLCG03G015330, CLCG04G009590, CLCG04G009600, CLCG04G009610

Identifier: PWY-3001
Pathway class: L-isoleucine Biosynthesis
Sub-pathways: L-isoleucine biosynthesis I (from threonine); L-threonine biosynthesis; L-homoserine biosynthesis; L-aspartate biosynthesis
Linked pathways: oxaloacetate -> TCA cycle I (prokaryotic)
Evidence in the reference record: computational

Summary (from the reference record of this pathway):
In AraCyc: This pathway has been computationally predicted to exist in Arabidopsis thaliana and has been filtered through a preliminary screen of human curation, during which it was assessed, based on various cues found in the literature (e.g.: chemical compounds found in Arabidopsis; mention of pathway/reactions), that the pathway might be relevant in Arabidopsis. Nevertheless, its existence in Arabidopsis requires to be experimentally ascertained. Further curation will ensue to confirm the first pass of validation.
